Organism: Trifolium pratense
Source: RedcloverCyc enzyme list, placed on PMN pathways by enzyme name (computationally predicted pathway/genome database)

Reaction steps:
1. (2S)-pinocembrin + a reduced [NADPH-hemoprotein reductase] + dioxygen => 2,5,7-trihydroxyflavanone + an oxidized [NADPH-hemoprotein reductase] + H2O (EC 1.14.14.162)
   no enzyme is linked to this step in the database
2. 2,5,7-trihydroxyflavanone + H+ <=> 1-phenyl-3-(2,4,6-trihydroxyphenyl)propane-1,3-dione (spontaneous)
3. UDP-α-D-glucose + 1-phenyl-3-(2,4,6-trihydroxyphenyl)propane-1,3-dione => 1-phenyl-3-(3-C-glucosyl-2,4,6-trihydroxyphenyl)propane-1,3-dione + UDP + H+ (EC 2.4.1.360)
   enzyme: 1-phenyl-3-(2,4,6-trihydroxyphenyl)propane-1,3-dione 3-C-glucosyltransferase, encoded by TP57577_TGAC_V2_GENE39983, TP57577_TGAC_V2_GENE2252
4. 1-phenyl-3-(3-C-glucosyl-2,4,6-trihydroxyphenyl)propane-1,3-dione => 8-C-glucosyl chrysin + H2O (EC 4.2.1.M14)
   no enzyme is linked to this step in the database
5. 1-phenyl-3-(3-C-glucosyl-2,4,6-trihydroxyphenyl)propane-1,3-dione => H+ + 6-C-glucosyl chrysin + H2O (EC 4.2.1.M14)
   no enzyme is linked to this step in the database
   follows step 3

Genes (2): TP57577_TGAC_V2_GENE39983, TP57577_TGAC_V2_GENE2252

The pathway described above is: pinocembrin C-glucosylation

Identifier: PWY-7189
Synonyms: C-glucosylchrysin biosynthesis
Pathway class: Flavone Biosynthesis
Linked pathways: (2S)-pinocembrin -> pinobanksin biosynthesis
Expected taxonomic range: Viridiplantae
Expected taxonomic range: Viridiplantae
References: PMID 17404902, 1824129, 16651765, 12026171, 11172671, 20647377, 19411659, 16494903

Summary (from the reference record of this pathway):
C-glycosides are widespread in the plant kingdom and have been shown to occur in at least 20 families of angiosperms. Moreover, they have also been found in insects and microbes [PMID 17404902] and are attributed to a broad range of biological activities. They act as antioxidants [PMID 1824129], show antimicrobial activity [PMID 16651765], facilitate mycorrhizal symbioses [PMID 12026171], screen and protect from UV and are valuable agents in preventing lipoprotein oxidation and cancer development [PMID 11172671] in humans. C-glycosideflavonoids represent the largest group of C-glycosides in plants and are especially dominant in cereals such as maize, wheat and rice [PMID 17404902]. The special attachment of the aglycone directly to the C1 of the pyranose ring of a sugar confers high structural stability to the C-glycosides which even withstand acidic treatment. The pathway has been shown to proceed via 2-hydroxyflavanone precursors. This first committed reaction of the pathway is catalyzed by a flavanone 2-hydroxylase which hydoxylates the corresponding flavanones [PMID 20647377]. The C-glycosyltransferase only acts on the open form of the 2-hydroxyflavanones, i.e. dibenzoylmethane tautomers which are subsequently glycosylated in either the 6C or 8C position of the A ring [PMID 19411659]. In vitro experiments showed that upon acidic treatment the 2-hydroxyflavanone glucosides were dehydrated to the corresponding flavones forming a mixture of 6C and 8C-glycosylflavones. However, in planta experiments demonstrated the existence of a C-glycosylflavanone dehydratase which preferentially catalyzed the formation of 6C-glycosylflavones [PMID 19411659]. C-glycosylflavones extracted from rice revealed a pattern of β-D-glucose attached to 6C and β-D-arabinopyranose attached to 8C of the A-ring whereas in wheat the pattern was β-D-glucose in 6C and β-D-xylopyranose in the 8C position [PMID 16494903]. To date the characterized C-glycosyltransferases only act on UDP-α-D-glucose in vitro [PMID 19411659] and the question whether or not one or more C-glycosyltransferases are involved in the pathway remains to be shown. Besides 8C-hexosyl chrysin and 6C-hexosyl chrysin various other C-glycosylflavones in cereals are produced from either (2S)-naringenin (see C-glycosylflavone biosynthesis I) or eriodictyol (see C-glycosylflavone biosynthesis II).
